Benzoate degradation - Thermococcus sp. 2319x1
KEGG pathway thv00362
Organism: Thermococcus sp. 2319x1 (Prokaryotes > Archaea > Methanobacteriota > Thermococcus)
Genes are placed on KEGG's reference pathway by orthology. The organism may not use every step.
Class: Metabolism > Xenobiotics biodegradation and metabolism

Reactions:
  2-Hydroxymuconate <=> gamma-Oxalocrotonate (R03966, EC 5.3.2.6). Catalysed by 4-oxalocrotonate tautomerase: ADU37_CDS18350.
  Acetoacetyl-CoA => Acetyl-CoA. 2 Acetyl-CoA <=> CoA + Acetoacetyl-CoA (R00238, EC 2.3.1.9). Catalysed by acetyl-CoA C-acetyltransferase: ADU37_CDS10680.
  Glutaconyl-1-CoA => Crotonoyl-CoA. Glutaconyl-1-CoA <=> Crotonoyl-CoA + CO2 (R03028, EC 1.3.8.6, 7.2.4.5). Catalysed by carboxybiotin decarboxylase: ADU37_CDS16130; glutaconyl-CoA/methylmalonyl-CoA decarboxylase subunit gamma: ADU37_CDS16140; glutaconyl-CoA/methylmalonyl-CoA decarboxylase subunit delta: ADU37_CDS16150.
